Purine salvage in Maliibacterium massiliense Marseille-P3954

Genome GCF_900604345.1 (Clostridia); 3 of 5 orthologous groups present.

- XapA, Purine nucleoside phosphorylase (COG0005; EC 2.4.2.1): ED704_RS01625 (WP_122011829.1, 296 aa), ED704_RS05255 (WP_122012463.1, 272 aa)
- Apt, Adenine/guanine phosphoribosyltransferases (COG0503; EC 2.4.2.7): ED704_RS06345 (WP_122012645.1, 181 aa), ED704_RS08055 (WP_122012948.1, 272 aa)
- HptA, Hypoxanthine-guanine phosphoribosyltransferase (COG0634; EC 2.4.2.8): ED704_RS08025 (WP_122012943.1, 182 aa)
Not found in this genome: DeoD (COG0813), Hpt1 (COG2236)
